Organism: Panicum virgatum
Source: PlantRegMap (part 1 of 4)

Genes with the motif in their promoter (5904):
Pavir.7KG367500, Pavir.8KG091800, Pavir.2KG237700, Pavir.5KG197700, Pavir.1NG048000, Pavir.5NG217400, Pavir.6KG257800, Pavir.2KG477800, Pavir.2KG004500, Pavir.2NG108300, Pavir.8KG137000, Pavir.6NG119700, Pavir.5NG433800, Pavir.1KG015900, Pavir.2NG352700, Pavir.9NG659700, Pavir.6KG399700, Pavir.9NG849400, Pavir.2NG271000, Pavir.5NG373800, Pavir.7KG010300, Pavir.9NG001100, Pavir.1NG557600, Pavir.5NG113800, Pavir.3NG128700,
Pavir.8KG285900, Pavir.5KG463300, Pavir.6NG292200, Pavir.6KG012500, Pavir.8KG058200, Pavir.2KG156000, Pavir.7KG420800, Pavir.5KG275700, Pavir.9KG184600, Pavir.3NG257100, Pavir.2KG569100, Pavir.J372500, Pavir.5KG621100, Pavir.9NG570300, Pavir.9KG450100, Pavir.8KG042600, Pavir.3KG446800, Pavir.4NG309200, Pavir.2NG295700, Pavir.3NG040500, Pavir.5NG637700, Pavir.9NG408300, Pavir.9KG182400, Pavir.1KG119800, Pavir.2KG491100,
Pavir.6NG048600, Pavir.2KG380700, Pavir.1KG408700, Pavir.5NG437400, Pavir.7NG088900, Pavir.2NG647200, Pavir.4KG381300, Pavir.8NG209800, Pavir.2KG466600, Pavir.2KG302100, Pavir.3KG289800, Pavir.J031700, Pavir.9KG306200, Pavir.5KG485400, Pavir.1KG493300, Pavir.8KG092700, Pavir.9KG011800, Pavir.8KG094900, Pavir.5KG587900, Pavir.6KG149000, Pavir.J773000, Pavir.1NG113300, Pavir.7KG418900, Pavir.9KG151400, Pavir.9KG230500,
Pavir.2NG246300, Pavir.1KG365500, Pavir.9NG565300, Pavir.1NG017600, Pavir.9NG299700, Pavir.4KG218300, Pavir.7KG121400, Pavir.3NG145600, Pavir.1NG091700, Pavir.3NG239600, Pavir.5KG633800, Pavir.4NG079200, Pavir.5KG501500, Pavir.5KG691900, Pavir.J625700, Pavir.9KG564500, Pavir.5KG336700, Pavir.2NG284100, Pavir.1NG144800, Pavir.5NG176300, Pavir.1NG534400, Pavir.6KG136300, Pavir.7KG408200, Pavir.9KG260400, Pavir.5KG294900,
Pavir.6KG129900, Pavir.5NG112100, Pavir.6NG144700, Pavir.7NG367600, Pavir.9KG619800, Pavir.J288100, Pavir.J013500, Pavir.9NG350600, Pavir.2KG176800, Pavir.9NG646500, Pavir.5KG014200, Pavir.6NG297300, Pavir.9NG278600, Pavir.5KG146000, Pavir.8KG386700, Pavir.7NG213700, Pavir.3KG337300, Pavir.5NG436300, Pavir.6KG017700, Pavir.9KG014600, Pavir.6KG306800, Pavir.6NG274400, Pavir.3KG538200, Pavir.J548300, Pavir.6NG283600,
Pavir.7NG433700, Pavir.3KG417900, Pavir.2NG442900, Pavir.5KG708500, Pavir.3NG289400, Pavir.2NG199500, Pavir.9NG737700, Pavir.9KG227000, Pavir.5NG315900, Pavir.1NG467800, Pavir.9KG016000, Pavir.9NG788800, Pavir.6NG155400, Pavir.7KG045300, Pavir.7NG378000, Pavir.8NG227700, Pavir.5KG596500, Pavir.2KG222700, Pavir.4KG127900, Pavir.9KG093800, Pavir.3NG178900, Pavir.J083400, Pavir.8NG070900, Pavir.3KG051800, Pavir.5NG116700,
Pavir.5KG674100, Pavir.5NG419600, Pavir.3NG186200, Pavir.5KG087800, Pavir.9KG194000, Pavir.3KG109600, Pavir.1NG145400, Pavir.J583600, Pavir.7NG291400, Pavir.9NG575000, Pavir.6NG344300, Pavir.3KG160800, Pavir.9NG734600, Pavir.J038100, Pavir.6NG176300, Pavir.4NG220000, Pavir.2NG253300, Pavir.3KG194900, Pavir.J192900, Pavir.2KG135200, Pavir.3KG105000, Pavir.3NG172800, Pavir.1NG136400, Pavir.4KG014600, Pavir.9KG528200,
Pavir.2KG262000, Pavir.7NG338700, Pavir.2NG629200, Pavir.9KG330300, Pavir.7NG416700, Pavir.8NG109100, Pavir.4KG036400, Pavir.9KG579700, Pavir.J430900, Pavir.5KG243900, Pavir.9NG012400, Pavir.2NG276800, Pavir.4KG182700, Pavir.7KG203800, Pavir.3KG483200, Pavir.5KG316600, Pavir.5KG544800, Pavir.7NG394000, Pavir.6KG042600, Pavir.7NG211600, Pavir.8KG038700, Pavir.3KG192800, Pavir.9NG207300, Pavir.7KG325400, Pavir.5KG315000,
Pavir.8KG247700, Pavir.2NG261800, Pavir.5NG091200, Pavir.9KG566500, Pavir.6KG099900, Pavir.J507300, Pavir.2NG265100, Pavir.7NG448500, Pavir.5KG537400, Pavir.7KG053600, Pavir.7NG143800, Pavir.2NG244800, Pavir.1NG032200, Pavir.3KG106800, Pavir.6NG354300, Pavir.2KG135700, Pavir.6NG126700, Pavir.6KG148600, Pavir.9NG112800, Pavir.8KG307600, Pavir.8NG298000, Pavir.2KG256800, Pavir.1NG442900, Pavir.4NG275600, Pavir.7NG194900,
Pavir.4KG221300, Pavir.9NG556600, Pavir.9KG099200, Pavir.1KG037300, Pavir.3NG278000, Pavir.7NG304600, Pavir.4KG066100, Pavir.3KG074400, Pavir.J456800, Pavir.8NG285800, Pavir.5NG173500, Pavir.6NG021600, Pavir.5KG718800, Pavir.2NG467000, Pavir.1NG394700, Pavir.6KG212600, Pavir.5KG311400, Pavir.9KG286700, Pavir.5NG036300, Pavir.8KG014100, Pavir.9NG818300, Pavir.3KG093300, Pavir.1NG116100, Pavir.4KG161200, Pavir.1KG546900,
Pavir.9KG570700, Pavir.J666300, Pavir.9KG565600, Pavir.6KG305000, Pavir.8NG042100, Pavir.5KG439600, Pavir.J625000, Pavir.5NG368800, Pavir.5KG449300, Pavir.3KG506700, Pavir.1NG361400, Pavir.6NG231300, Pavir.7NG328000, Pavir.2NG090600, Pavir.5KG664200, Pavir.2NG602400, Pavir.2NG491600, Pavir.1KG138200, Pavir.1NG364400, Pavir.5KG475100, Pavir.7KG366900, Pavir.5NG155900, Pavir.9NG294700, Pavir.3NG085300, Pavir.2KG143200,
Pavir.8NG078100, Pavir.9KG617200, Pavir.6KG092800, Pavir.6NG021000, Pavir.3KG008300, Pavir.9KG246600, Pavir.6KG332600, Pavir.8KG111500, Pavir.9NG794700, Pavir.5KG424700, Pavir.5NG036200, Pavir.8KG177900, Pavir.7NG121000, Pavir.5NG397300, Pavir.3KG318100, Pavir.1NG324700, Pavir.2KG352400, Pavir.2KG280800, Pavir.8NG123900, Pavir.2KG050600, Pavir.2NG412200, Pavir.1NG010700, Pavir.5NG074700, Pavir.2NG060000, Pavir.4KG117600,
Pavir.J545300, Pavir.2KG475100, Pavir.J737800, Pavir.4KG067200, Pavir.9NG417300, Pavir.2NG164900, Pavir.7KG149800, Pavir.5KG132200, Pavir.6NG350100, Pavir.3KG200000, Pavir.9NG695900, Pavir.6NG090000, Pavir.J207700, Pavir.9NG664200, Pavir.1NG542600, Pavir.5NG518600, Pavir.7NG320300, Pavir.9NG459700, Pavir.9KG352500, Pavir.1NG348900, Pavir.9NG573100, Pavir.2NG109400, Pavir.3KG058300, Pavir.1KG547000, Pavir.1KG281500,
Pavir.J676200, Pavir.5KG280600, Pavir.4KG019800, Pavir.8KG373200, Pavir.2NG504000, Pavir.5NG533700, Pavir.9KG175000, Pavir.8KG077700, Pavir.8KG000700, Pavir.2KG083900, Pavir.3NG056900, Pavir.6KG289100, Pavir.J772000, Pavir.J055500, Pavir.7KG098200, Pavir.1KG349500, Pavir.7NG006000, Pavir.3KG365400, Pavir.9KG084600, Pavir.4KG203700, Pavir.9NG148500, Pavir.9NG798400, Pavir.7KG290900, Pavir.J070700, Pavir.2KG204900,
Pavir.9NG286700, Pavir.7KG316500, Pavir.2KG325700, Pavir.5KG531800, Pavir.9NG254900, Pavir.9KG312000, Pavir.6KG121400, Pavir.6NG150800, Pavir.6KG338000, Pavir.2NG413400, Pavir.2NG145700, Pavir.7KG222000, Pavir.J489800, Pavir.8NG104700, Pavir.5KG741200, Pavir.6NG085500, Pavir.9NG603500, Pavir.J251100, Pavir.8KG217700, Pavir.6KG140000, Pavir.2NG221100, Pavir.3KG091100, Pavir.8KG350700, Pavir.4NG185600, Pavir.2KG123400,
Pavir.4KG179400, Pavir.9KG226000, Pavir.8KG034500, Pavir.2KG055100, Pavir.J254500, Pavir.4KG319300, Pavir.6KG131400, Pavir.8NG259700, Pavir.7NG136300, Pavir.9KG615800, Pavir.8KG161700, Pavir.5NG410300, Pavir.1NG196200, Pavir.9NG113200, Pavir.6KG314300, Pavir.1KG008000, Pavir.8NG108600, Pavir.9KG078100, Pavir.9KG244800, Pavir.7KG140500, Pavir.4KG124800, Pavir.2KG138100, Pavir.3KG229700, Pavir.9NG748700, Pavir.6KG394200,
Pavir.2NG005100, Pavir.5KG734500, Pavir.9NG775700, Pavir.9NG691600, Pavir.6NG299000, Pavir.J017900, Pavir.7NG065800, Pavir.9KG004800, Pavir.J239800, Pavir.7NG138000, Pavir.5NG611900, Pavir.6KG368600, Pavir.2KG476300, Pavir.5NG487300, Pavir.6NG016400, Pavir.9NG220800, Pavir.4NG145900, Pavir.7NG300400, Pavir.9NG583400, Pavir.3NG014100, Pavir.6KG407100, Pavir.4KG193200, Pavir.9NG630200, Pavir.9NG639600, Pavir.6KG037700,
Pavir.9NG247600, Pavir.J016400, Pavir.9KG644500, Pavir.4KG046800, Pavir.7KG283800, Pavir.9KG197200, Pavir.9KG527100, Pavir.5NG040700, Pavir.6NG054800, Pavir.2NG161000, Pavir.4KG158000, Pavir.9NG090900, Pavir.3KG278200, Pavir.9NG811000, Pavir.8KG113000, Pavir.1KG538100, Pavir.7KG380000, Pavir.4NG187600, Pavir.5NG603500, Pavir.9KG385900, Pavir.1NG353000, Pavir.J350700, Pavir.3KG093400, Pavir.2KG418600, Pavir.6KG385100,
Pavir.1NG062200, Pavir.8NG183100, Pavir.9KG044700, Pavir.1KG185600, Pavir.5NG630800, Pavir.2NG171400, Pavir.J216600, Pavir.6KG150500, Pavir.4KG402800, Pavir.4KG242700, Pavir.J553400, Pavir.6KG321300, Pavir.7NG127300, Pavir.8KG208200, Pavir.8NG109800, Pavir.5NG384900, Pavir.9KG468600, Pavir.5NG262600, Pavir.J517100, Pavir.2KG259700, Pavir.J527200, Pavir.5NG399600, Pavir.5NG372600, Pavir.9KG112500, Pavir.2NG638800,
Pavir.9KG004600, Pavir.9KG020100, Pavir.5KG423600, Pavir.J476900, Pavir.8KG154100, Pavir.9NG128000, Pavir.9KG507000, Pavir.7KG423700, Pavir.9NG367200, Pavir.2NG559000, Pavir.4NG318400, Pavir.4KG106100, Pavir.5KG371500, Pavir.3NG021900, Pavir.2KG046300, Pavir.1KG516000, Pavir.4KG047000, Pavir.8KG078700, Pavir.5NG102700, Pavir.8NG150000, Pavir.7KG397300, Pavir.9NG471200, Pavir.4NG247400, Pavir.7NG439200, Pavir.7NG401400,
Pavir.5KG566400, Pavir.5NG085300, Pavir.8KG207700, Pavir.3KG528200, Pavir.7KG411900, Pavir.9NG469100, Pavir.5NG366700, Pavir.J064900, Pavir.3KG014900, Pavir.J700600, Pavir.8KG317400, Pavir.3NG099300, Pavir.9NG696000, Pavir.5KG369900, Pavir.9NG715100, Pavir.7NG301800, Pavir.5KG534700, Pavir.7KG139500, Pavir.5NG317900, Pavir.2NG352400, Pavir.9KG073000, Pavir.4KG247500, Pavir.1KG545100, Pavir.2KG486400, Pavir.7KG071400,
Pavir.9NG497400, Pavir.5NG402700, Pavir.1KG162800, Pavir.3NG272200, Pavir.2NG174100, Pavir.9KG097800, Pavir.5KG287600, Pavir.9NG000600, Pavir.4KG372300, Pavir.7NG091200, Pavir.3KG034700, Pavir.3NG005200, Pavir.9KG075100, Pavir.1KG297100, Pavir.8NG174400, Pavir.2KG089200, Pavir.1NG213700, Pavir.2NG045300, Pavir.1NG001700, Pavir.J337500, Pavir.J402100, Pavir.1KG517800, Pavir.9KG135700, Pavir.3KG033200, Pavir.6NG266400,
Pavir.5KG421900, Pavir.9KG293900, Pavir.7NG406900, Pavir.5NG439700, Pavir.5NG282100, Pavir.5NG414600, Pavir.1KG000800, Pavir.7KG145500, Pavir.9KG131800, Pavir.9KG570100, Pavir.4NG048000, Pavir.5NG616300, Pavir.1NG316000, Pavir.4NG198800, Pavir.2KG116400, Pavir.9NG302500, Pavir.8NG182300, Pavir.8NG126200, Pavir.2NG144600, Pavir.8KG179400, Pavir.5NG035100, Pavir.9KG353900, Pavir.7NG053100, Pavir.9KG489700, Pavir.8NG191500,
Pavir.9NG408400, Pavir.3KG093100, Pavir.6NG080500, Pavir.5NG493300, Pavir.6NG280100, Pavir.9KG208300, Pavir.7KG129500, Pavir.4NG242200, Pavir.4KG071800, Pavir.1KG336000, Pavir.9KG220800, Pavir.5NG444700, Pavir.7NG417400, Pavir.5KG638400, Pavir.6KG148900, Pavir.8KG074500, Pavir.1NG439600, Pavir.5NG201300, Pavir.1KG055100, Pavir.5KG767300, Pavir.9KG439300, Pavir.2NG643500, Pavir.6KG160700, Pavir.8KG084700, Pavir.2KG280900,
Pavir.3KG204600, Pavir.9NG196700, Pavir.1NG248500, Pavir.3NG025400, Pavir.6KG043300, Pavir.8NG222200, Pavir.4KG281700, Pavir.9NG566500, Pavir.J618300, Pavir.7KG404100, Pavir.2NG149500, Pavir.1NG364800, Pavir.7KG383800, Pavir.9NG599900, Pavir.8KG211000, Pavir.9NG281300, Pavir.5NG495200, Pavir.3KG319800, Pavir.9KG544600, Pavir.9NG272200, Pavir.9KG018700, Pavir.5KG013400, Pavir.1KG206000, Pavir.J205700, Pavir.2KG064000,
Pavir.8NG166700, Pavir.9NG152500, Pavir.5NG319800, Pavir.5NG002800, Pavir.6KG133600, Pavir.9KG108300, Pavir.2KG574300, Pavir.9KG437700, Pavir.1KG250600, Pavir.7KG317100, Pavir.4KG137100, Pavir.6KG016500, Pavir.2KG199000, Pavir.2NG428600, Pavir.9NG310500, Pavir.6NG256600, Pavir.4KG024400, Pavir.1NG453200, Pavir.9NG784500, Pavir.8KG343800, Pavir.3NG059000, Pavir.5NG198000, Pavir.1KG519700, Pavir.3KG453100, Pavir.2NG490200,
Pavir.8NG253400, Pavir.J719300, Pavir.2KG198900, Pavir.J402200, Pavir.2NG551700, Pavir.1NG030900, Pavir.5NG021600, Pavir.7KG234500, Pavir.5NG192900, Pavir.6NG024000, Pavir.1KG099600, Pavir.2KG241100, Pavir.4KG325900, Pavir.4NG137500, Pavir.2KG409200, Pavir.4KG347300, Pavir.5NG220200, Pavir.3KG367900, Pavir.2KG215200, Pavir.2KG121200, Pavir.4KG031800, Pavir.2NG516500, Pavir.5NG368400, Pavir.4NG186600, Pavir.3NG125600,
Pavir.2NG231700, Pavir.6KG281600, Pavir.3KG464900, Pavir.5KG644500, Pavir.6NG096200, Pavir.9NG154600, Pavir.1NG031400, Pavir.3NG018600, Pavir.8KG060100, Pavir.5NG349200, Pavir.3KG122100, Pavir.9NG786700, Pavir.4KG335500, Pavir.5KG242300, Pavir.7KG303600, Pavir.6NG329700, Pavir.4KG203800, Pavir.9NG140700, Pavir.3NG039900, Pavir.5NG503900, Pavir.5KG779400, Pavir.7KG268000, Pavir.3KG451100, Pavir.5KG088100, Pavir.9KG540200,
Pavir.7KG070200, Pavir.9KG599100, Pavir.2KG502200, Pavir.4KG324300, Pavir.9NG535300, Pavir.9NG026100, Pavir.2KG133800, Pavir.8KG386500, Pavir.6NG241600, Pavir.7KG204500, Pavir.1KG339000, Pavir.9KG392600, Pavir.6KG146400, Pavir.5KG210700, Pavir.5KG745200, Pavir.7NG003000, Pavir.9NG652400, Pavir.J655000, Pavir.4KG189600, Pavir.3KG172900, Pavir.J436000, Pavir.8NG222600, Pavir.9NG787100, Pavir.5KG417400, Pavir.8KG159400,
Pavir.2NG470500, Pavir.3KG443800, Pavir.3NG258300, Pavir.6KG159900, Pavir.7NG424600, Pavir.9KG350700, Pavir.4KG165100, Pavir.1NG057100, Pavir.8NG315400, Pavir.1KG273400, Pavir.9KG563900, Pavir.7KG373300, Pavir.1KG276300, Pavir.1KG511200, Pavir.3KG019800, Pavir.J142400, Pavir.8KG264800, Pavir.5NG322800, Pavir.5KG288700, Pavir.5NG132200, Pavir.3KG039900, Pavir.9NG426200, Pavir.J426800, Pavir.9NG069300, Pavir.3NG281100,
Pavir.7NG200600, Pavir.6KG140100, Pavir.5KG040100, Pavir.9NG766400, Pavir.9NG716600, Pavir.9NG627200, Pavir.2KG413400, Pavir.2KG271000, Pavir.J320000, Pavir.J684400, Pavir.3KG234100, Pavir.J191600, Pavir.J032700, Pavir.9KG359200, Pavir.9KG356700, Pavir.6NG139500, Pavir.2NG478300, Pavir.9NG084600, Pavir.5NG195100, Pavir.9NG532800, Pavir.1NG192800, Pavir.8NG157400, Pavir.1NG541800, Pavir.J697500, Pavir.1KG551000,
Pavir.8KG066700, Pavir.2KG337100, Pavir.5NG571500, Pavir.6KG118400, Pavir.3KG376100, Pavir.2KG348700, Pavir.1NG368100, Pavir.5KG538700, Pavir.3NG241500, Pavir.2KG138300, Pavir.6KG271800, Pavir.5KG266800, Pavir.7NG320100, Pavir.7NG021700, Pavir.6KG047400, Pavir.4NG152500, Pavir.5KG075600, Pavir.8KG369300, Pavir.1KG196000, Pavir.9KG148300, Pavir.7NG256400, Pavir.3KG391300, Pavir.9KG068900, Pavir.2NG255600, Pavir.9KG196200,
Pavir.1KG402000, Pavir.J179800, Pavir.9NG406200, Pavir.1NG300600, Pavir.7KG151600, Pavir.J228200, Pavir.1KG550900, Pavir.J755700, Pavir.6KG409500, Pavir.1KG154100, Pavir.7NG330500, Pavir.3NG185500, Pavir.6KG202200, Pavir.6NG050900, Pavir.1KG076800, Pavir.5NG607800, Pavir.7NG157400, Pavir.2NG118400, Pavir.3KG161100, Pavir.2NG550200, Pavir.3NG172600, Pavir.5NG107600, Pavir.8NG060700, Pavir.6KG090000, Pavir.J783000,
Pavir.9NG329600, Pavir.6NG094700, Pavir.2KG118300, Pavir.7NG046500, Pavir.3KG320100, Pavir.6KG113400, Pavir.2KG470500, Pavir.9KG398100, Pavir.7NG154700, Pavir.1KG127300, Pavir.J630000, Pavir.9KG068800, Pavir.7KG274800, Pavir.7NG081300, Pavir.4KG068700, Pavir.6NG351100, Pavir.J350500, Pavir.5KG008000, Pavir.7KG235300, Pavir.9KG012000, Pavir.7KG065800, Pavir.9KG531200, Pavir.2NG026800, Pavir.1NG344300, Pavir.6NG134800,
Pavir.5KG003800, Pavir.7KG235600, Pavir.7NG123000, Pavir.6KG325800, Pavir.1KG229400, Pavir.8KG133300, Pavir.8KG010600, Pavir.9KG414100, Pavir.9KG591500, Pavir.2KG137000, Pavir.4NG231300, Pavir.7KG162800, Pavir.1KG110000, Pavir.5KG520500, Pavir.3KG336700, Pavir.4NG080200, Pavir.9KG108400, Pavir.3NG144100, Pavir.2KG337000, Pavir.7NG270800, Pavir.6KG380700, Pavir.9KG582200, Pavir.2KG223500, Pavir.3KG287700, Pavir.9NG714000,
Pavir.2NG239200, Pavir.7NG266200, Pavir.5NG130900, Pavir.1NG103600, Pavir.J126100, Pavir.1NG517400, Pavir.4NG249900, Pavir.8NG294700, Pavir.8KG097600, Pavir.7NG192300, Pavir.2NG650300, Pavir.8NG143500, Pavir.7KG230700, Pavir.3KG544100, Pavir.5NG095500, Pavir.5KG376000, Pavir.8KG034700, Pavir.4NG245500, Pavir.4KG321100, Pavir.8KG033700, Pavir.9NG084500, Pavir.1NG093700, Pavir.7KG020200, Pavir.J756900, Pavir.4KG294800,
Pavir.5NG502800, Pavir.J354800, Pavir.9KG110400, Pavir.5NG030300, Pavir.6NG358400, Pavir.8NG051100, Pavir.4NG036100, Pavir.9KG215000, Pavir.9KG206100, Pavir.4NG037700, Pavir.9NG667200, Pavir.9NG655600, Pavir.1NG212700, Pavir.5KG206200, Pavir.8NG352400, Pavir.5NG637500, Pavir.4KG123400, Pavir.7KG404400, Pavir.2KG327300, Pavir.1NG043200, Pavir.1NG559900, Pavir.J330400, Pavir.1KG340200, Pavir.9KG323500, Pavir.2KG277200,
Pavir.8KG117300, Pavir.9NG725300, Pavir.1KG486200, Pavir.3NG318600, Pavir.6KG293500, Pavir.1KG314200, Pavir.2KG258600, Pavir.2KG202800, Pavir.6KG392200, Pavir.7NG403300, Pavir.9NG308200, Pavir.4KG357600, Pavir.8KG332500, Pavir.5NG535900, Pavir.3NG118600, Pavir.4KG362500, Pavir.8KG113100, Pavir.4KG190200, Pavir.9NG698200, Pavir.9KG308600, Pavir.1NG057600, Pavir.9KG233100, Pavir.9KG390800, Pavir.J255600, Pavir.3NG176800,
Pavir.3KG047300, Pavir.J330500, Pavir.8KG271400, Pavir.7KG203300, Pavir.9NG631800, Pavir.5KG653900, Pavir.4KG007300, Pavir.7NG244100, Pavir.8NG129100, Pavir.9KG551000, Pavir.5NG064900, Pavir.5NG487400, Pavir.2KG109500, Pavir.8KG073000, Pavir.1KG470100, Pavir.4NG213300, Pavir.8NG315900, Pavir.1NG345700, Pavir.5KG725100, Pavir.5KG458100, Pavir.6KG259700, Pavir.2NG494200, Pavir.7KG284100, Pavir.2KG315800, Pavir.5NG119300,
Pavir.J116600, Pavir.5KG343800, Pavir.9KG366100, Pavir.6KG365400, Pavir.5NG522000, Pavir.4KG178000, Pavir.4KG402700, Pavir.3NG291200, Pavir.9NG737300, Pavir.1NG552300, Pavir.6NG162600, Pavir.7KG264100, Pavir.4KG171300, Pavir.8NG311200, Pavir.7KG163100, Pavir.7KG069100, Pavir.5KG492600, Pavir.6KG001400, Pavir.6NG119800, Pavir.J574900, Pavir.6KG299000, Pavir.8NG109000, Pavir.5NG108700, Pavir.1NG110500, Pavir.8NG283900,
Pavir.4NG009000, Pavir.9NG236100, Pavir.4NG110100, Pavir.6KG182600, Pavir.1KG016100, Pavir.2KG411600, Pavir.9KG455000, Pavir.8KG250400, Pavir.5KG496100, Pavir.1KG060500, Pavir.9NG703900, Pavir.8KG322500, Pavir.2KG201200, Pavir.2KG580700, Pavir.1NG197100, Pavir.3KG320900, Pavir.3NG081900, Pavir.9KG055900, Pavir.2KG562300, Pavir.9NG423000, Pavir.J680400, Pavir.9NG083500, Pavir.2NG425100, Pavir.9KG353400, Pavir.5KG583300,
Pavir.3NG060000, Pavir.6NG371400, Pavir.4NG287400, Pavir.8KG364500, Pavir.9KG646800, Pavir.4KG253300, Pavir.5KG423700, Pavir.1KG159800, Pavir.1NG185300, Pavir.5NG012800, Pavir.2KG559100, Pavir.4NG335900, Pavir.4KG365300, Pavir.4KG173600, Pavir.5NG033500, Pavir.6KG368400, Pavir.2KG464900, Pavir.5KG228500, Pavir.8KG239600, Pavir.9NG747700, Pavir.9KG065700, Pavir.2KG096300, Pavir.1KG246000, Pavir.5NG416900, Pavir.5NG265500,
Pavir.2KG420100, Pavir.2NG554400, Pavir.1NG231500, Pavir.J616600, Pavir.8KG255000, Pavir.1KG442000, Pavir.9KG242700, Pavir.1NG382200, Pavir.8NG100200, Pavir.1KG115300, Pavir.6NG296800, Pavir.J276900, Pavir.6NG231900, Pavir.6NG003600, Pavir.9NG836200, Pavir.1KG554100, Pavir.4KG093200, Pavir.1KG060200, Pavir.1KG239100, Pavir.9NG731500, Pavir.1KG445300, Pavir.5NG611300, Pavir.1NG468000, Pavir.7NG230800, Pavir.1NG330100,
Pavir.3NG052400, Pavir.J581200, Pavir.5KG404700, Pavir.1KG164200, Pavir.1NG034800, Pavir.2NG569600, Pavir.J121300, Pavir.2KG108200, Pavir.2NG136000, Pavir.3NG195000, Pavir.J395800, Pavir.2NG246900, Pavir.3KG401700, Pavir.2KG269400, Pavir.2KG493100, Pavir.2KG365100, Pavir.1NG194000, Pavir.7NG117300, Pavir.3KG520600, Pavir.2NG125300, Pavir.5KG462900, Pavir.3NG108700, Pavir.6NG025800, Pavir.3NG055600, Pavir.5KG298500,
Pavir.7KG229300, Pavir.7NG054600, Pavir.6NG246500, Pavir.2NG278300, Pavir.9NG629500, Pavir.J654400, Pavir.6KG227000, Pavir.8KG174300, Pavir.5KG324100, Pavir.4NG293000, Pavir.9NG276700, Pavir.6NG181600, Pavir.5NG451200, Pavir.3NG270800, Pavir.9NG530700, Pavir.2NG415300, Pavir.1NG120400, Pavir.1KG023900, Pavir.5KG283500, Pavir.1KG136400, Pavir.6KG012700, Pavir.2NG484900, Pavir.J024400, Pavir.7NG065700, Pavir.2KG181500,
Pavir.9KG020700, Pavir.7KG243400, Pavir.5NG106300, Pavir.3KG069700, Pavir.1NG287400, Pavir.9KG421000, Pavir.5KG179000, Pavir.5KG765100, Pavir.5NG331300, Pavir.6NG211100, Pavir.9KG333800, Pavir.2NG093700, Pavir.4KG112200, Pavir.4NG061200, Pavir.3KG171300, Pavir.6KG318200, Pavir.5NG241600, Pavir.4NG217400, Pavir.3KG092500, Pavir.5NG421800, Pavir.8KG090600, Pavir.9KG530200, Pavir.2KG575200, Pavir.9KG519200, Pavir.4KG280000,
Pavir.5NG064100, Pavir.2NG011500, Pavir.5KG359900, Pavir.4KG100100, Pavir.9NG440000, Pavir.7NG227200, Pavir.6KG413000, Pavir.1KG450300, Pavir.3KG153900, Pavir.2KG489000, Pavir.4NG041200, Pavir.4KG061400, Pavir.9NG470100, Pavir.3KG380000, Pavir.5KG412500, Pavir.2KG299100, Pavir.3NG040400, Pavir.6NG001600, Pavir.9NG617600, Pavir.9NG739300, Pavir.3NG259700, Pavir.3KG399700, Pavir.2KG352200, Pavir.5KG113000, Pavir.6NG251600,
Pavir.3KG537700, Pavir.7NG272500, Pavir.7NG217800, Pavir.9NG438100, Pavir.J188700, Pavir.3NG179300, Pavir.8KG031000, Pavir.1KG235800, Pavir.1NG062600, Pavir.J598100, Pavir.3NG297900, Pavir.2NG334200, Pavir.J199000, Pavir.1NG555000, Pavir.7NG010100, Pavir.6NG140700, Pavir.J193300, Pavir.2KG067300, Pavir.3KG563800, Pavir.3NG026800, Pavir.5KG082400, Pavir.9KG122500, Pavir.5KG289800, Pavir.9KG125400, Pavir.9NG117600,
Pavir.9NG804100, Pavir.4KG045300, Pavir.1KG033100, Pavir.3KG481900, Pavir.J224000, Pavir.5KG106200, Pavir.2KG169600, Pavir.6NG104400, Pavir.8NG091000, Pavir.8KG027900, Pavir.3KG269300, Pavir.6KG084500, Pavir.7KG417100, Pavir.J301200, Pavir.7KG367700, Pavir.9NG404800, Pavir.5NG329600, Pavir.8NG185800, Pavir.6NG106800, Pavir.5KG590400, Pavir.3NG085800, Pavir.7KG127400, Pavir.J298100, Pavir.9NG012200, Pavir.7NG133500,
Pavir.2KG260200, Pavir.9KG192000, Pavir.2NG272100, Pavir.2NG384900, Pavir.9NG670700, Pavir.7NG403700, Pavir.9NG013900, Pavir.5NG209400, Pavir.4NG007300, Pavir.2KG559300, Pavir.7KG210500, Pavir.6NG316100, Pavir.1NG542500, Pavir.1NG525300, Pavir.3NG015400, Pavir.5KG684600, Pavir.4KG287700, Pavir.J164200, Pavir.6KG037600, Pavir.J187500, Pavir.J327200, Pavir.8KG032500, Pavir.1KG143400, Pavir.4KG220200, Pavir.1KG180900,
Pavir.8KG148000, Pavir.7KG139900, Pavir.2KG097100, Pavir.3KG168600, Pavir.2NG360500, Pavir.J199600, Pavir.7NG028100, Pavir.2NG363600, Pavir.3KG464800, Pavir.8KG222400, Pavir.7KG049900, Pavir.5KG631500, Pavir.8NG342400, Pavir.1NG516800, Pavir.2NG548200, Pavir.J427000, Pavir.8NG265600, Pavir.J779400, Pavir.1KG437800, Pavir.7NG220700, Pavir.1KG002700, Pavir.1KG008800, Pavir.9KG061300, Pavir.1KG241000, Pavir.7KG378900,
Pavir.1NG288900, Pavir.1KG120000, Pavir.9NG301800, Pavir.5NG288600, Pavir.6KG183400, Pavir.J646200, Pavir.7NG190900, Pavir.J027500, Pavir.4NG038800, Pavir.6NG148200, Pavir.9KG119200, Pavir.4NG137700, Pavir.5KG571000, Pavir.7KG286500, Pavir.6KG030400, Pavir.6NG167900, Pavir.1NG416000, Pavir.3KG063300, Pavir.9NG466300, Pavir.1KG311700, Pavir.9KG226200, Pavir.4KG334700, Pavir.2KG082500, Pavir.6NG239400, Pavir.4NG033600,
Pavir.6NG007000, Pavir.4NG271900, Pavir.1NG061900, Pavir.6KG118100, Pavir.6KG013800, Pavir.8KG300400, Pavir.5NG194200, Pavir.9KG283300, Pavir.J489700, Pavir.5NG433300, Pavir.2KG127300, Pavir.6KG297000, Pavir.1NG100000, Pavir.7KG228600, Pavir.7KG360600, Pavir.2NG457300, Pavir.3NG276100, Pavir.5KG581100, Pavir.3KG473200, Pavir.9KG215900, Pavir.1NG342800, Pavir.3KG087600, Pavir.7KG115300, Pavir.7NG332700, Pavir.1NG411100,
Pavir.9NG810200, Pavir.5NG294600, Pavir.1NG006800, Pavir.9NG208500, Pavir.2NG532900, Pavir.J763100, Pavir.3NG129000, Pavir.3NG177500, Pavir.4KG367700, Pavir.2NG211800, Pavir.9KG649100, Pavir.9KG143000, Pavir.1KG343800, Pavir.1NG375000, Pavir.1KG181600, Pavir.6KG287500, Pavir.9KG476100, Pavir.9NG279100, Pavir.J211500, Pavir.1NG089800, Pavir.9KG262400, Pavir.2NG182600, Pavir.3NG102200, Pavir.5KG723900, Pavir.3NG242000,
Pavir.2KG212100, Pavir.9NG016500, Pavir.1NG516700, Pavir.7KG025400, Pavir.9NG580800, Pavir.9NG494500, Pavir.6KG244600, Pavir.3KG476600, Pavir.9NG488400, Pavir.9NG150900, Pavir.J703700, Pavir.2NG030200, Pavir.5KG538000, Pavir.7KG336100, Pavir.4KG162700, Pavir.6NG110600, Pavir.9NG461400, Pavir.3KG540700, Pavir.1NG085800, Pavir.8NG157000, Pavir.4NG003600, Pavir.9NG305000, Pavir.2NG550100, Pavir.8NG205300, Pavir.9NG272100,
Pavir.2KG538900, Pavir.2KG503700, Pavir.J369200, Pavir.2KG076400, Pavir.J782400, Pavir.1NG081800, Pavir.7NG360400, Pavir.J613600, Pavir.4KG172000, Pavir.1KG082500, Pavir.9KG130800, Pavir.7NG226900, Pavir.3KG526600, Pavir.5NG506000, Pavir.2KG383400, Pavir.7KG149700, Pavir.9NG675600, Pavir.3NG120100, Pavir.8NG294500, Pavir.1KG091700, Pavir.1KG283500, Pavir.3KG436400, Pavir.4KG034900, Pavir.9NG514000, Pavir.3KG408500,
Pavir.7KG131000, Pavir.2NG150300, Pavir.9KG537500, Pavir.6KG127600, Pavir.5KG600300, Pavir.8KG200600, Pavir.1KG505900, Pavir.7KG311200, Pavir.9KG271700, Pavir.2KG186000, Pavir.6NG226100, Pavir.6NG171000, Pavir.J375800, Pavir.8NG283200, Pavir.2KG505300, Pavir.2NG040400, Pavir.9NG243000, Pavir.4KG375100, Pavir.7KG062800, Pavir.9KG111700, Pavir.5KG461800, Pavir.4NG112700, Pavir.5NG269200, Pavir.2KG147800, Pavir.6KG233600,
Pavir.5KG507700, Pavir.1NG510700, Pavir.2NG215500, Pavir.4NG176400, Pavir.7NG370100, Pavir.3KG449000, Pavir.6KG227900, Pavir.2NG394400, Pavir.3KG508800, Pavir.2NG636800, Pavir.7KG299900, Pavir.1NG269100, Pavir.3NG027100, Pavir.5KG038900, Pavir.6KG157600, Pavir.2KG327500, Pavir.3KG239900, Pavir.2KG511600, Pavir.7NG265100, Pavir.4KG107600, Pavir.2KG127700, Pavir.3KG214300, Pavir.7NG326600, Pavir.5KG543400, Pavir.1KG226700,
Pavir.3KG145700, Pavir.5KG038500, Pavir.3KG118500, Pavir.2KG457600, Pavir.6KG028400, Pavir.3KG402400, Pavir.1KG019400, Pavir.1KG305200, Pavir.3KG082600, Pavir.7NG225300, Pavir.9NG076600, Pavir.3NG131100, Pavir.5NG010700, Pavir.4NG078900, Pavir.1KG226200, Pavir.1KG402200, Pavir.4KG220100, Pavir.9KG467400, Pavir.5KG470100, Pavir.3KG050600, Pavir.3KG449100, Pavir.5KG583900, Pavir.J695100, Pavir.2KG226900, Pavir.9KG356300

Regulon: Pavir.4KG064000 targets
